MapMan bin: Protein biosynthesis > ribosome biogenesis > large ribosomal subunit (LSU) > LSU proteome > component RPL19
Species: Oryza sativa ssp. japonica
Database: MapMan bin assignment (PLAZA 5.0)
Identifier: 17.1.2.1.20
Parent bin: Protein biosynthesis > ribosome biogenesis > large ribosomal subunit (LSU) > LSU proteome

Genes assigned to this bin (2):
- LOC4333317 (large ribosomal subunit protein eL19x)
- LOC4332773 (large ribosomal subunit protein eL19x)
